A KEGG organism pathway
Organism: Mycobacterium canettii CIPT 140070017 (Prokaryotes > Bacteria > Actinomycetota > Mycobacterium)
Projected from a reference pathway through KEGG orthologs, so not all of it need apply to this organism.

[Reaction sequence 1]
Step 1: D-Glucose 1-phosphate => dTDP-glucose. dTTP + D-Glucose 1-phosphate <=> Diphosphate + dTDP-glucose (R02328, EC 2.7.7.24). Catalysed by glucose-1-phosphate thymidylyltransferase: rmlA (BN45_10365).
Step 2: dTDP-glucose => dTDP-4-oxo-6-deoxy-D-glucose. dTDP-glucose <=> dTDP-4-oxo-6-deoxy-D-glucose + H2O (R06513, EC 4.2.1.46). Catalysed by dTDP-glucose 4,6-dehydratase: rfbB (BN45_110146), rmlB (BN45_70121).
Step 3: dTDP-4-oxo-6-deoxy-D-glucose <=> dTDP-4-dehydro-beta-L-rhamnose (R06514, EC 5.1.3.13). Catalysed by dTDP-4-dehydrorhamnose 3,5-epimerase: rmlC (BN45_70122).
Step 4: dTDP-4-dehydro-beta-L-rhamnose => dTDP-L-rhamnose. dTDP-L-rhamnose + NADP+ <=> dTDP-4-dehydro-beta-L-rhamnose + NADPH + H+ (R02777, EC 1.1.1.133). Catalysed by dTDP-4-dehydrorhamnose reductase: rmlD (BN45_60298).

[Further reactions]
* D-Glucose 1-phosphate <=> D-Glucose 6-phosphate (R08639, EC 5.4.2.2). Catalysed by phosphoglucomutase: pgm (BN45_60056).
* D-Glucose 6-phosphate <=> 1D-myo-Inositol 3-phosphate (R07324, EC 5.5.1.4). Catalysed by myo-inositol-1-phosphate synthase: ino (BN45_10053).
* 1D-myo-Inositol 3-phosphate => myo-Inositol. 1D-myo-Inositol 3-phosphate + H2O <=> myo-Inositol + Orthophosphate (R01187, EC 3.1.3.25). Catalysed by myo-inositol-1(or 4)-monophosphatase: impA (BN45_40072), suhB (BN45_51080).
* D-Glucose => D-Glucose 6-phosphate. ATP + D-Glucose <=> ADP + D-Glucose 6-phosphate (R00299, EC 2.7.1.2). Catalysed by glucokinase: BN45_10744.

The pathway described above: Streptomycin biosynthesis - Mycobacterium canettii CIPT 140070017
KEGG pathway mcz00521
Class: Metabolism > Biosynthesis of other secondary metabolites

[Modules complete in this genome]
* dTDP-L-Rha biosynthesis, Glc-1P => dTDP-L-Rha (M00793)
